Organism: Pseudomonas batumici. Proteins placed by automatic annotation (unreviewed entries).

Sub-pathway: sulfite from sulfate
Step 1 of 3: sulfate adenylyltransferase (EC 2.7.7.4). Genes: cysD (UCMB321_0979, A0A0C2I7M6)
  sulfate + ATP + H(+) = adenosine 5'-phosphosulfate + diphosphate [RHEA:18133]
Step 1 of 3: sulfate adenylyltransferase (EC 2.7.7.4); adenylyl-sulfate kinase (EC 2.7.1.25). Genes: cysC (UCMB321_2934, A0A0C2EXA6), cysC (UCMB321_0980, A0A0C2IJY1)
  sulfate + ATP + H(+) = adenosine 5'-phosphosulfate + diphosphate [RHEA:18133]
  adenosine 5'-phosphosulfate + ATP = 3'-phosphoadenylyl sulfate + ADP + H(+) [RHEA:24152]

Pathway: hydrogen sulfide biosynthesis (sulfur metabolism) in Pseudomonas batumici.
